# Glycolysis / Gluconeogenesis - Streptomyces roseicoloratus
KEGG pathway sroc00010
Organism: Streptomyces roseicoloratus (Prokaryotes > Bacteria > Actinomycetota > Streptomyces)
Derived from the reference map by orthology, which does not show that the pathway is active here.
Class: Metabolism > Carbohydrate metabolism

Pyruvate oxidation, pyruvate => acetyl-CoA (module M00307, complete in this genome)
1. Pyruvate + Thiamin diphosphate => 2-(alpha-Hydroxyethyl)thiamine diphosphate. Pyruvate + Thiamin diphosphate <=> 2-(alpha-Hydroxyethyl)thiamine diphosphate + CO2 (R00014, EC 1.2.4.1). Catalysed by pyruvate dehydrogenase E1 component subunit alpha: pdhA (RGF97_31555); pyruvate dehydrogenase E1 component subunit beta: RGF97_31550; pyruvate dehydrogenase E1 component: aceE (RGF97_23925).
2. 2-(alpha-Hydroxyethyl)thiamine diphosphate + Enzyme N6-(lipoyl)lysine <=> [Dihydrolipoyllysine-residue acetyltransferase] S-acetyldihydrolipoyllysine + Thiamin diphosphate (R03270, EC 1.2.4.1). Catalysed by pyruvate dehydrogenase E1 component subunit alpha: pdhA; pyruvate dehydrogenase E1 component subunit beta: RGF97_31550; pyruvate dehydrogenase E1 component: aceE.
3. [Dihydrolipoyllysine-residue acetyltransferase] S-acetyldihydrolipoyllysine <=> Acetyl-CoA + Enzyme N6-(dihydrolipoyl)lysine. Acetyl-CoA + Enzyme N6-(dihydrolipoyl)lysine <=> CoA + [Dihydrolipoyllysine-residue acetyltransferase] S-acetyldihydrolipoyllysine (R02569, EC 2.3.1.12). Catalysed by pyruvate dehydrogenase E2 component (dihydrolipoyllysine-residue acetyltransferase): RGF97_31545.
* Alternative to steps 1-3: Pyruvate => Acetyl-CoA. Pyruvate + CoA + NAD+ <=> Acetyl-CoA + CO2 + NADH + H+ (R00209, EC 1.2.1.104). Catalysed by pyruvate dehydrogenase E1 component subunit alpha: pdhA; pyruvate dehydrogenase E1 component subunit beta: RGF97_31550; pyruvate dehydrogenase E1 component: aceE; dihydrolipoyl dehydrogenase: lpdA (RGF97_15920), lpdA (RGF97_25060); pyruvate dehydrogenase E2 component (dihydrolipoyllysine-residue acetyltransferase): RGF97_31545. Alternatively: 2 Reduced ferredoxin + Acetyl-CoA + CO2 + 2 H+ <=> 2 Oxidized ferredoxin + Pyruvate + CoA (R01196, EC 1.2.7.11). Catalysed by 2-oxoglutarate/2-oxoacid ferredoxin oxidoreductase subunit beta: RGF97_13000.
4. Enzyme N6-(dihydrolipoyl)lysine <=> Enzyme N6-(lipoyl)lysine. Enzyme N6-(dihydrolipoyl)lysine + NAD+ <=> Enzyme N6-(lipoyl)lysine + NADH + H+ (R07618, EC 1.8.1.4). Catalysed by dihydrolipoyl dehydrogenase: lpdA.

Glycolysis (Embden-Meyerhof pathway), glucose => pyruvate (module M00001, partly present)
1. alpha-D-Glucose => alpha-D-Glucose 6-phosphate. ATP + alpha-D-Glucose <=> ADP + alpha-D-Glucose 6-phosphate (R01786, EC 2.7.1.2). Catalysed by glucokinase: RGF97_02825, RGF97_14490, RGF97_30410. Alternatively: Polyphosphate + alpha-D-Glucose <=> Polyphosphate + alpha-D-Glucose 6-phosphate (R02189, EC 2.7.1.63). Catalysed by polyphosphate glucokinase: RGF97_10875.
2. alpha-D-Glucose 6-phosphate <=> D-Fructose 6-phosphate (R13199, EC 5.3.1.9). Catalysed by glucose-6-phosphate isomerase: pgi (RGF97_26480).
3. D-Fructose 6-phosphate => D-Fructose 1,6-bisphosphate. ATP + D-Fructose 6-phosphate <=> ADP + D-Fructose 1,6-bisphosphate (R00756, EC 2.7.1.11). Catalysed by ATP-dependent phosphofructokinase / diphosphate-dependent phosphofructokinase: RGF97_09100, RGF97_29825.
4. D-Fructose 1,6-bisphosphate <=> Glycerone phosphate + D-Glyceraldehyde 3-phosphate (R01068, EC 4.1.2.13). Catalysed by fructose-bisphosphate aldolase, class II: fbaA (RGF97_17495).
5. Glycerone phosphate <=> D-Glyceraldehyde 3-phosphate. D-Glyceraldehyde 3-phosphate <=> Glycerone phosphate (R01015, EC 5.3.1.1). Catalysed by triosephosphate isomerase (TIM): tpiA (RGF97_26430).
6. D-Glyceraldehyde 3-phosphate <=> 3-Phospho-D-glyceroyl phosphate. D-Glyceraldehyde 3-phosphate + Orthophosphate + NAD+ <=> 3-Phospho-D-glyceroyl phosphate + NADH + H+ (R01061, EC 1.2.1.12). Catalysed by glyceraldehyde 3-phosphate dehydrogenase (phosphorylating): RGF97_05115, gap (RGF97_26420).
7. 3-Phospho-D-glyceroyl phosphate <=> 3-Phospho-D-glycerate. ATP + 3-Phospho-D-glycerate <=> ADP + 3-Phospho-D-glyceroyl phosphate (R01512, EC 2.7.2.3). Catalysed by phosphoglycerate kinase: RGF97_26425.
8. 3-Phospho-D-glycerate <=> 2-Phospho-D-glycerate. 2-Phospho-D-glycerate <=> 3-Phospho-D-glycerate (R01518, EC 5.4.2.11, 5.4.2.12). Catalysed by 2,3-bisphosphoglycerate-dependent phosphoglycerate mutase: RGF97_14705; 2,3-bisphosphoglycerate-independent phosphoglycerate mutase: gpmI (RGF97_22275).
9. 2-Phospho-D-glycerate <=> Phosphoenolpyruvate. Reaction R00658. No gene is listed for this step.
10. Phosphoenolpyruvate => Pyruvate. ATP + Pyruvate <=> ADP + Phosphoenolpyruvate (R00200, EC 2.7.1.40). Catalysed by pyruvate kinase: pyk (RGF97_09115), pyk (RGF97_26090).

Gluconeogenesis, oxaloacetate => fructose-6P (module M00003, partly present)
1. Oxaloacetate => Phosphoenolpyruvate. GTP + Oxaloacetate <=> GDP + Phosphoenolpyruvate + CO2 (R00431, EC 4.1.1.32). Catalysed by phosphoenolpyruvate carboxykinase (GTP): RGF97_11250. Alternatively: ITP + Oxaloacetate <=> IDP + Phosphoenolpyruvate + CO2 (R00726, EC 4.1.1.32). Catalysed by phosphoenolpyruvate carboxykinase (GTP): RGF97_11250.
2. Phosphoenolpyruvate <=> 2-Phospho-D-glycerate. Reaction R00658. No gene is listed for this step.
3. 2-Phospho-D-glycerate <=> 3-Phospho-D-glycerate. Reaction R01518 (RGF97_14705, gpmI), as in step 8 of module M00001.
4. 3-Phospho-D-glycerate <=> 3-Phospho-D-glyceroyl phosphate. Reaction R01512 (RGF97_26425), as in step 7 of module M00001.
5. 3-Phospho-D-glyceroyl phosphate <=> D-Glyceraldehyde 3-phosphate. Reaction R01061 (RGF97_05115, gap), as in step 6 of module M00001.
6. D-Glyceraldehyde 3-phosphate <=> Glycerone phosphate. Reaction R01015 (tpiA), as in step 5 of module M00001.
7. Glycerone phosphate + D-Glyceraldehyde 3-phosphate <=> D-Fructose 1,6-bisphosphate. Reaction R01068 (fbaA), as in step 4 of module M00001.
8. D-Fructose 1,6-bisphosphate => D-Fructose 6-phosphate. D-Fructose 1,6-bisphosphate + H2O <=> D-Fructose 6-phosphate + Orthophosphate (R00762, EC 3.1.3.11). Catalysed by fructose-1,6-bisphosphatase II: glpX (RGF97_10910).

Further reactions
* alpha-D-Glucose <=> beta-D-Glucose (R01602, EC 5.1.3.3). Catalysed by aldose 1-epimerase: RGF97_17485.
* beta-D-Glucose => beta-D-Glucose 6-phosphate. ATP + beta-D-Glucose <=> ADP + beta-D-Glucose 6-phosphate (R01600, EC 2.7.1.2). Catalysed by glucokinase: RGF97_02825, RGF97_14490, RGF97_30410.
* beta-D-Glucose => beta-D-Glucose 6-phosphate. Polyphosphate + beta-D-Glucose <=> Polyphosphate + beta-D-Glucose 6-phosphate (R02187, EC 2.7.1.63). Catalysed by polyphosphate glucokinase: RGF97_10875.
* alpha-D-Glucose 6-phosphate <=> beta-D-Glucose 6-phosphate (R02739, EC 5.3.1.9). Catalysed by glucose-6-phosphate isomerase: pgi.
* alpha-D-Glucose 6-phosphate <=> beta-D-Fructose 6-phosphate (R02740, EC 5.3.1.9). Catalysed by glucose-6-phosphate isomerase: pgi.
* D-Fructose 6-phosphate <=> D-Fructose 1,6-bisphosphate. Diphosphate + D-Fructose 6-phosphate <=> Orthophosphate + D-Fructose 1,6-bisphosphate (R00764, EC 2.7.1.90). Catalysed by ATP-dependent phosphofructokinase / diphosphate-dependent phosphofructokinase: RGF97_09100, RGF97_29825.
* Pyruvate <=> Phosphoenolpyruvate. ATP + Pyruvate + H2O <=> AMP + Phosphoenolpyruvate + Orthophosphate (R00199, EC 2.7.9.2). Catalysed by pyruvate, water dikinase: ppsA (RGF97_31605).
* Pyruvate <=> Phosphoenolpyruvate. ATP + Pyruvate + Orthophosphate <=> AMP + Phosphoenolpyruvate + Diphosphate (R00206, EC 2.7.9.1). Catalysed by pyruvate, orthophosphate dikinase: ppdK (RGF97_23470).
* Acetate => Acetyl-CoA. ATP + Acetate + CoA <=> AMP + Diphosphate + Acetyl-CoA (R00235, EC 6.2.1.1). Catalysed by acetyl-CoA synthetase: RGF97_04880, RGF97_05140, acsA (RGF97_31560).
* Acetaldehyde <=> Acetate. Acetaldehyde + NAD+ + H2O <=> Acetate + NADH + H+ (R00710, EC 1.2.1.3). Catalysed by aldehyde dehydrogenase (NAD+): RGF97_11675, RGF97_18305, RGF97_24125, RGF97_27490.
* Ethanol <=> Acetaldehyde. Ethanol + NADP+ <=> Acetaldehyde + NADPH + H+ (R00746, EC 1.1.1.2). Catalysed by alcohol dehydrogenase (NADP+): RGF97_11515.
* Ethanol <=> Acetaldehyde. Ethanol + NAD+ <=> Acetaldehyde + NADH + H+ (R00754, EC 1.1.1.1). Catalysed by S-(hydroxymethyl)glutathione dehydrogenase / alcohol dehydrogenase: RGF97_06780, RGF97_27495.
* D-Glucose => alpha-D-Glucose 6-phosphate. Protein N(pi)-phospho-L-histidine + D-Glucose <=> Protein histidine + alpha-D-Glucose 6-phosphate (R02738, EC 2.7.1.199). Catalysed by sugar PTS system EIIA component: RGF97_29145.
* Salicin => Salicin 6-phosphate. Protein N(pi)-phospho-L-histidine + Salicin <=> Protein histidine + Salicin 6-phosphate (R04394, EC 2.7.1.-). Catalysed by sugar PTS system EIIA component: RGF97_29145.
* Salicin 6-phosphate => beta-D-Glucose 6-phosphate. Salicin 6-phosphate + H2O <=> Salicyl alcohol + beta-D-Glucose 6-phosphate (R05134, EC 3.2.1.86). Catalysed by 6-phospho-beta-glucosidase: RGF97_03905.
* Arbutin => Arbutin 6-phosphate. Protein N(pi)-phospho-L-histidine + Arbutin <=> Protein histidine + Arbutin 6-phosphate (R05132, EC 2.7.1.-). Catalysed by sugar PTS system EIIA component: RGF97_29145.
* Arbutin 6-phosphate => beta-D-Glucose 6-phosphate. Arbutin 6-phosphate + H2O <=> Hydroquinone + beta-D-Glucose 6-phosphate (R05133, EC 3.2.1.86). Catalysed by 6-phospho-beta-glucosidase: RGF97_03905.

Modules complete in this genome
* Pyruvate oxidation, pyruvate => acetyl-CoA (M00307)
